Corynebacterium-Pseudopelargi (paromita98/RECONSTRUCTION-OF-GENOME-SCALE-METABOLIC-MODEL): 2-aminophenol degradation
Organism: Corynebacterium pseudopelargi
5 reactions and 5 genes.

1. 4-Oxalocrotonate carboxy-lyase (rxn01894_c0), EC 4.1.1.77
   H+ + 4-Oxalocrotonate → CO2 + Oxopent-4-enoate  (cytosol)
   KEGG R02602; MetaNetX MNXR95044

2. 2-Aminomuconate semialdehyde:NAD+ 6-oxidoreductase (rxn02744_c0), EC 1.2.1.32
   H2O + NAD + 2-Aminomuconate semialdehyde ⇌ 3 H+ + NADH + o-Aminomuconate  (cytosol)
   Genes: NZ_CP033898_1_149869_148412 or NZ_CP033898_1_1668525_1667101 or NZ_CP033898_1_1733831_1732392 or NZ_CP033898_1_1740708_1742141 or NZ_CP033898_1_743720_742254

3. 2-hydroxy-5-methyl-cis,cis-muconic semialdehyde:NAD+ 6-oxidoreductase (rxn03654_c0), EC 1.2.1.32
   H2O + NAD + 2-Hydroxy-5-methyl-cis,cis-muconic semialdehyde ⇌ 2 H+ + NADH + 2-Hydroxy-5-methyl-cis,cis-muconate  (cytosol)
   Genes: NZ_CP033898_1_149869_148412 or NZ_CP033898_1_1668525_1667101 or NZ_CP033898_1_1733831_1732392 or NZ_CP033898_1_1740708_1742141 or NZ_CP033898_1_743720_742254

4. 2-Oxo-5-methyl-cis-muconate carboxy-lyase (rxn03675_c0), EC 4.1.1.77
   H+ + 2-Oxo-5-methyl-cis-muconate → CO2 + 2-Hydroxy-cis-hex-2,4-dienoate  (cytosol)
   MetaNetX MNXR95045

5. 4-oxalocrotonate carboxy-lyase (rxn18926_c0), EC 4.1.1.77
   H+ + (2Z)-5-oxohex-2-enedioate → CO2 + 2-keto-4-pentenoate  (cytosol)